Organism: Panicum hallii
Source: MapMan bin assignment (PLAZA 5.0)

Genes assigned to this bin (2):
- Pahal.2G357500
- Pahal.4G292800

MapMan bin: Protein translocation > endoplasmic reticulum > GET post-translational insertion system > component GET1
Identifier: 23.3.2.2
Parent bin: Protein translocation > endoplasmic reticulum > GET post-translational insertion system
